Gut microbiome atlas model msp_1407: Transport
Organism: unclassified Lachnospiraceae (metagenomic species pangenome msp_1407)
148 reactions.
The model file names no subsystems; reactions are grouped by the subsystem or pathway that their identifiers have in BiGG, VMH, KEGG or MetaCyc, so a group may be only a fragment of its pathway.

reaction | equation | compartment | EC | gene rule | PMID
t_Cl | Cl- [boundary] <-> Cl- [cytosol] | several | - | - | -
t_Sulfate | Sulfate [boundary] <-> Sulfate [cytosol] | several | - | - | -
t_Cu2+ | Cu2+ [boundary] <-> Cu2+ [cytosol] | several | - | - | -
t_Mg | Mg [boundary] <-> Mg [cytosol] | several | - | - | -
t_Ca2+ | Ca2+ [boundary] <-> Ca2+ [cytosol] | several | - | - | -
t_NH3 | NH3 [boundary] <-> NH3 [cytosol] | several | - | - | -
t_H2O | H2O [boundary] <-> H2O [cytosol] | several | - | - | -
t_Biomass | Biomass [boundary] <-> Biomass [cytosol] | several | - | - | -
t_Butyrate | Butyrate [boundary] <-> Butyrate [cytosol] | several | - | - | -
t_D-Lactate | D-Lactate [boundary] <-> D-Lactate [cytosol] | several | - | - | -
t_Ethanol | Ethanol [boundary] <-> Ethanol [cytosol] | several | - | - | -
t_Formate | Formate [boundary] <-> Formate [cytosol] | several | - | - | -
t_H2 | H2 [boundary] <-> H2 [cytosol] | several | - | - | -
t_L-Lactate | L-Lactate [boundary] <-> L-Lactate [cytosol] | several | - | - | -
t_Nitrite | Nitrite [boundary] <-> Nitrite [cytosol] | several | - | - | -
t_Phosphate | Phosphate [boundary] <-> Phosphate [cytosol] | several | - | - | -
t_Propionate | Propionate [boundary] <-> Propionate [cytosol] | several | - | - | -
t_O2 | O2 [boundary] <-> O2 [cytosol] | several | - | - | -
t_D-Glucose | D-Glucose [boundary] <-> D-Glucose [cytosol] | several | - | - | -
t_CO2 | CO2 [boundary] <-> CO2 [cytosol] | several | - | - | -
t_Acetate | Acetate [boundary] <-> Acetate [cytosol] | several | - | - | -
t_Succinate | Succinate [boundary] <-> Succinate [cytosol] | several | - | - | -
t_H2S | H2S [boundary] <-> H2S [cytosol] | several | - | - | -
t_Fe2 | Fe2+ [boundary] <-> Fe2+ [cytosol] | several | - | - | -
t_fe3 | fe3 [boundary] <-> fe3 [cytosol] | several | - | - | -
t_Acetaldehyde | Acetaldehyde [boundary] <-> Acetaldehyde [cytosol] | several | - | - | -
t_Adenosine | Adenosine [boundary] <-> Adenosine [cytosol] | several | - | - | -
t_AMP | AMP [boundary] <-> AMP [cytosol] | several | - | - | -
t_Amylotriose | Amylotriose [boundary] <-> Amylotriose [cytosol] | several | - | - | -
t_BIOT | BIOT [boundary] <-> BIOT [cytosol] | several | - | - | -
t_Cytidine | Cytidine [boundary] <-> Cytidine [cytosol] | several | - | - | -
t_DAlanine | D-Alanine [boundary] <-> D-Alanine [cytosol] | several | - | - | -
t_Deoxyadenosine | Deoxyadenosine [boundary] <-> Deoxyadenosine [cytosol] | several | - | - | -
t_Deoxycytidine | Deoxycytidine [boundary] <-> Deoxycytidine [cytosol] | several | - | - | -
t_Deoxyguanosine | Deoxyguanosine [boundary] <-> Deoxyguanosine [cytosol] | several | - | - | -
t_Deoxyinosine | Deoxyinosine [boundary] <-> Deoxyinosine [cytosol] | several | - | - | -
t_Deoxyuridine | Deoxyuridine [boundary] <-> Deoxyuridine [cytosol] | several | - | - | -
t_DRibose | D-Ribose [boundary] <-> D-Ribose [cytosol] | several | - | - | -
t_Glycerol | Glycerol [boundary] <-> Glycerol [cytosol] | several | - | - | -
t_GSH | GSH [boundary] <-> GSH [cytosol] | several | - | - | -
t_Guanine | Guanine [boundary] <-> Guanine [cytosol] | several | - | - | -
t_H2S2O3 | H2S2O3 [boundary] <-> H2S2O3 [cytosol] | several | - | - | -
t_Heme | Heme [boundary] <-> Heme [cytosol] | several | - | - | -
t_Homocysteine | Homocysteine [boundary] <-> Homocysteine [cytosol] | several | - | - | -
t_HYXN | HYXN [boundary] <-> HYXN [cytosol] | several | - | - | -
t_Inosine | Inosine [boundary] <-> Inosine [cytosol] | several | - | - | -
t_LACT | LACT [boundary] <-> LACT [cytosol] | several | - | - | -
t_LAlanine | L-Alanine [boundary] <-> L-Alanine [cytosol] | several | - | - | -
t_LArginine | L-Arginine [boundary] <-> L-Arginine [cytosol] | several | - | - | -
t_LAsparagine | L-Asparagine [boundary] <-> L-Asparagine [cytosol] | several | - | - | -
t_LAspartate | L-Aspartate [boundary] <-> L-Aspartate [cytosol] | several | - | - | -
t_LCysteine | L-Cysteine [boundary] <-> L-Cysteine [cytosol] | several | - | - | -
t_LGlutamate | L-Glutamate [boundary] <-> L-Glutamate [cytosol] | several | - | - | -
t_LGlutamine | L-Glutamine [boundary] <-> L-Glutamine [cytosol] | several | - | - | -
t_LHistidine | L-Histidine [boundary] <-> L-Histidine [cytosol] | several | - | - | -
t_LInositol | L-Inositol [boundary] <-> L-Inositol [cytosol] | several | - | - | -
t_LIsoleucine | L-Isoleucine [boundary] <-> L-Isoleucine [cytosol] | several | - | - | -
t_LLeucine | L-Leucine [boundary] <-> L-Leucine [cytosol] | several | - | - | -
t_LLysine | L-Lysine [boundary] <-> L-Lysine [cytosol] | several | - | - | -
t_LMethionine | L-Methionine [boundary] <-> L-Methionine [cytosol] | several | - | - | -
t_LPhenylalanine | L-Phenylalanine [boundary] <-> L-Phenylalanine [cytosol] | several | - | - | -
t_LThreonine | L-Threonine [boundary] <-> L-Threonine [cytosol] | several | - | - | -
t_LTryptophan | L-Tryptophan [boundary] <-> L-Tryptophan [cytosol] | several | - | - | -
t_LTyrosine | L-Tyrosine [boundary] <-> L-Tyrosine [cytosol] | several | - | - | -
t_LValine | L-Valine [boundary] <-> L-Valine [cytosol] | several | - | - | -
t_Maltose | Maltose [boundary] <-> Maltose [cytosol] | several | - | - | -
t_Niacin | Niacin [boundary] <-> Niacin [cytosol] | several | - | - | -
t_Ornithine | Ornithine [boundary] <-> Ornithine [cytosol] | several | - | - | -
t_PPi | PPi [boundary] <-> PPi [cytosol] | several | - | - | -
t_XAN | XAN [boundary] <-> XAN [cytosol] | several | - | - | -
t_(R)3Hydroxybutanoate | (R)-3-Hydroxybutanoate [boundary] <-> (R)-3-Hydroxybutanoate [cytosol] | several | - | - | -
t_5Deoxyadenosine | 5'-Deoxyadenosine [boundary] <-> 5'-Deoxyadenosine [cytosol] | several | - | - | -
t_Acetoacetate | Acetoacetate [boundary] <-> Acetoacetate [cytosol] | several | - | - | -
t_Calomide | Calomide [boundary] <-> Calomide [cytosol] | several | - | - | -
t_Cbl | Cbl [boundary] <-> Cbl [cytosol] | several | - | - | -
t_Citrate | Citrate [boundary] <-> Citrate [cytosol] | several | - | - | -
t_CysGly | Cys-Gly [boundary] <-> Cys-Gly [cytosol] | several | - | - | -
t_Glycine | Glycine [boundary] <-> Glycine [cytosol] | several | - | - | -
t_Glycolaldehyde | Glycolaldehyde [boundary] <-> Glycolaldehyde [cytosol] | several | - | - | -
t_LProline | L-Proline [boundary] <-> L-Proline [cytosol] | several | - | - | -
t_Maltohexaose | Maltohexaose [boundary] <-> Maltohexaose [cytosol] | several | - | - | -
t_Methanol | Methanol [boundary] <-> Methanol [cytosol] | several | - | - | -
t_NAcetylDglucosamine | N-Acetyl-D-glucosamine [boundary] <-> N-Acetyl-D-glucosamine [cytosol] | several | - | - | -
t_Putrescine | Putrescine [boundary] <-> Putrescine [cytosol] | several | - | - | -
t_Pyridoxal | Pyridoxal [boundary] <-> Pyridoxal [cytosol] | several | - | - | -
t_Riboflavin | Riboflavin [boundary] <-> Riboflavin [cytosol] | several | - | - | -
t_Salicin | Salicin [boundary] <-> Salicin [cytosol] | several | - | - | -
t_Spermidine | Spermidine [boundary] <-> Spermidine [cytosol] | several | - | - | -
t_Sucrose | Sucrose [boundary] <-> Sucrose [cytosol] | several | - | - | -
t_Taurine | Taurine [boundary] <-> Taurine [cytosol] | several | - | - | -
t_Thiamin | Thiamin [boundary] <-> Thiamin [cytosol] | several | - | - | -
t_TRHL | TRHL [boundary] <-> TRHL [cytosol] | several | - | - | -
t_Uracil | Uracil [boundary] <-> Uracil [cytosol] | several | - | - | -
t_Uridine | Uridine [boundary] <-> Uridine [cytosol] | several | - | - | -
t_Ursin | Ursin [boundary] <-> Ursin [cytosol] | several | - | - | -
t_Mn2+ | Mn2+ [boundary] <-> Mn2+ [cytosol] | several | - | - | -
t_Fumarate | Fumarate [boundary] <-> Fumarate [cytosol] | several | - | - | -
t_Oxidized glutathione | Oxidized glutathione [boundary] <-> Oxidized glutathione [cytosol] | several | - | - | -
t_Adenine | Adenine [boundary] <-> Adenine [cytosol] | several | - | - | -
t_Nicotinamide | Nicotinamide [boundary] <-> Nicotinamide [cytosol] | several | - | - | -
t_4-Hydroxybenzoate | 4-Hydroxybenzoate [boundary] <-> 4-Hydroxybenzoate [cytosol] | several | - | - | -
t_Co2+ | Co2+ [boundary] <-> Co2+ [cytosol] | several | - | - | -
t_D-Glutamate | D-Glutamate [boundary] <-> D-Glutamate [cytosol] | several | - | - | -
t_Chorismate | Chorismate [boundary] <-> Chorismate [cytosol] | several | - | - | -
t_Folate | Folate [boundary] <-> Folate [cytosol] | several | - | - | -
t_Siroheme | Siroheme [boundary] <-> Siroheme [cytosol] | several | - | - | -
t_Selenate | Selenate [boundary] <-> Selenate [cytosol] | several | - | - | -
t_Menaquinone 7 | Menaquinone 7 [boundary] <-> Menaquinone 7 [cytosol] | several | - | - | -
NADH dehydrogenase (menaquinone-7 & 4 protons) | NADH [cytosol] + 5 H+ [cytosol] + Menaquinone 7 [cytosol] -> NAD [cytosol] + mql7 [cytosol] + 4 H+ [extracellularC] | several | 1.6.5.3 | - | -
NADH dehydrogenase (Menaquinone 7 & 2 protons) | NADH [cytosol] + 3 H+ [cytosol] + Menaquinone 7 [cytosol] -> NAD [cytosol] + mql7 [cytosol] + 2 H+ [extracellularC] | several | - | - | -
t_2-Demethylmenaquinone 8 | 2-Demethylmenaquinone 8 [boundary] <-> 2-Demethylmenaquinone 8 [cytosol] | several | - | - | -
NADH dehydrogenase (demethylmenaquinone-8 & 3 protons) (periplasm) | NADH [cytosol] + 2-Demethylmenaquinone 8 [cytosol] + H+ [extracellularC] -> NAD [cytosol] + 2-Demethylmenaquinol 8 [cytosol] | several | 1.6.5.3 | - | -
NADH dehydrogenase (demethylmenaquinone-8 & 2.8 protons) | NADH [cytosol] + 3.8 H+ [cytosol] + 2-Demethylmenaquinone 8 [cytosol] -> NAD [cytosol] + 2-Demethylmenaquinol 8 [cytosol] + 2.8 H+ [extracellularC] | several | 1.6.5.3 | - | -
t_Menaquinone 8 | Menaquinone 8 [boundary] <-> Menaquinone 8 [cytosol] | several | - | - | -
NADH dehydrogenase (menaquinone-8 & 3 protons) (periplasm) | NADH [cytosol] + 4 H+ [cytosol] + Menaquinone 8 [cytosol] -> NAD [cytosol] + Menaquinol 8 [cytosol] + 3 H+ [extracellularC] | several | 1.6.5.3 | - | -
NADH dehydrogenase (menaquinone-8 & 2 protons) | NADH [cytosol] + 3 H+ [cytosol] + Menaquinone 8 [cytosol] -> NAD [cytosol] + Menaquinol 8 [cytosol] + 2 H+ [extracellularC] | several | 1.6.5.3 | - | -
t_Ubiquinone-8 | Ubiquinone-8 [boundary] <-> Ubiquinone-8 [cytosol] | several | - | - | -
t_2-Oxobutyrate | 2-Oxobutyrate [boundary] <-> 2-Oxobutyrate [cytosol] | several | - | - | -
t_3MOP | 3MOP [boundary] <-> 3MOP [cytosol] | several | - | - | -
t_Neu5Ac | Neu5Ac [boundary] <-> Neu5Ac [cytosol] | several | - | - | -
t_Glycerol-3-phosphate | Glycerol-3-phosphate [boundary] <-> Glycerol-3-phosphate [cytosol] | several | - | - | -
t_H+ | H+ [boundary] <-> H+ [cytosol] | several | - | - | -
t_indol | indol [boundary] <-> indol [cytosol] | several | - | - | -
t_Nicotinamide ribonucleotide | Nicotinamide ribonucleotide [boundary] <-> Nicotinamide ribonucleotide [cytosol] | several | - | - | -
t_PAN | PAN [boundary] <-> PAN [cytosol] | several | - | - | -
t_Pyridoxal phosphate | Pyridoxal phosphate [boundary] <-> Pyridoxal phosphate [cytosol] | several | - | - | -
t_Zn2+ | Zn2+ [boundary] <-> Zn2+ [cytosol] | several | - | - | -
t_1,2-Diacyl-sn-glycerol dioctadecanoyl | 1,2-Diacyl-sn-glycerol dioctadecanoyl [boundary] <-> 1,2-Diacyl-sn-glycerol dioctadecanoyl [cytosol] | several | - | - | -
t_meso-2,6-Diaminopimelate | meso-2,6-Diaminopimelate [boundary] <-> meso-2,6-Diaminopimelate [cytosol] | several | - | - | -
t_L-Serine | L-Serine [boundary] <-> L-Serine [cytosol] | several | - | - | -
t_D-Fructose | D-Fructose [boundary] <-> D-Fructose [cytosol] | several | - | - | -
t_D-Mannose | D-Mannose [boundary] <-> D-Mannose [cytosol] | several | - | - | -
t_D-Mannitol | D-Mannitol [boundary] <-> D-Mannitol [cytosol] | several | - | - | -
t_beta D-Galactose | beta D-Galactose [boundary] <-> beta D-Galactose [cytosol] | several | - | - | -
t_Starch | Starch [boundary] <-> Starch [cytosol] | several | - | - | -
t_octanoate | octanoate [boundary] <-> octanoate [cytosol] | several | - | - | -
t_Linolenate | Linolenate [boundary] <-> Linolenate [cytosol] | several | - | - | -
t_Amylose | Amylose [boundary] <-> Amylose [cytosol] | several | - | - | -
t_Linoleate | Linoleate [boundary] <-> Linoleate [cytosol] | several | - | - | -
t_Isovaleric_acid | Isovaleric acid [boundary] <-> Isovaleric acid [cytosol] | several | - | - | -
t_H2O2 | H2O2 [boundary] <-> H2O2 [cytosol] | several | - | - | -
t_Nitric_oxide | NO [boundary] <-> NO [cytosol] | several | - | - | -
NADH dehydrogenase (ubiquinone-8 & 3 protons) (periplasm) | NADH [cytosol] + 4 H+ [cytosol] + Ubiquinone-8 [cytosol] -> NAD [cytosol] + Ubiquinol-8 [cytosol] + 3 H+ [extracellularC] | several | 1.6.5.3 | - | -
NADH:ubiquinone oxidoreductase | QH2 [cytosol] -> Q [cytosol] + 2 H+ [extracellularC] | several | 1.6.5.3, 1.6.99.3 | - | -
NADH dehydrogenase (ubiquinone-8 & 4 protons) | NADH [cytosol] + 5 H+ [cytosol] + Ubiquinone-8 [cytosol] -> NAD [cytosol] + Ubiquinol-8 [cytosol] + 4 H+ [extracellularC] | several | 1.6.5.3 | - | -
NADH dehydrogenase (methylmenaquinone-7 & 4 protons) | NADH [cytosol] + 5 H+ [cytosol] + methylmenaquinone 7 [cytosol] -> NAD [cytosol] + methymenaquinol 7 [cytosol] + 4 H+ [extracellularC] | several | 1.6.5.3 | - | -
NADH dehydrogenase (ubiquinone-8 & 3.5 protons) | NADH [cytosol] + 4.5 H+ [cytosol] + Ubiquinone-8 [cytosol] -> NAD [cytosol] + Ubiquinol-8 [cytosol] + 3.5 H+ [extracellularC] | several | 1.6.5.3 | - | -
t_Sulfite | Sulfite [boundary] <-> Sulfite [cytosol] | several | - | - | -